Glycerolipid metabolism - Kaistella carnis
KEGG pathway ccas00561
Organism: Kaistella carnis (Prokaryotes > Bacteria > Bacteroidota > Kaistella)
Derived from the reference map by orthology, which does not show that the pathway is active here.
Class: Metabolism > Lipid metabolism

[Reactions]
1-Acyl-sn-glycerol 3-phosphate => Phosphatidate. Phosphatidate + CoA <=> 1-Acyl-sn-glycerol 3-phosphate + Acyl-CoA (R02241, EC 2.3.1.51). Catalysed by 1-acyl-sn-glycerol-3-phosphate acyltransferase: EIB73_07505.
D-Glyceraldehyde <=> D-Glycerate. D-Glyceraldehyde + NAD+ + H2O <=> D-Glycerate + NADH + H+ (R01752, EC 1.2.1.3). Catalysed by aldehyde dehydrogenase (NAD+): EIB73_00960, EIB73_14005.
Glycerol <=> D-Glyceraldehyde. Glycerol + NADP+ <=> D-Glyceraldehyde + NADPH + H+ (R01041, EC 1.1.1.2). Catalysed by alcohol dehydrogenase (NADP+): EIB73_07860.
